Pathway: Polyketide sugar unit biosynthesis - Blastococcus montanus
KEGG pathway bmon00523
Organism: Blastococcus montanus (Prokaryotes > Bacteria > Actinomycetota > Blastococcus)
The steps and any description are KEGG's general ones. This genome's genes are matched to them by orthology.
Only part of this genome's gene assignments is listed here.
Class: Metabolism > Metabolism of terpenoids and polyketides

dTDP-L-Rha biosynthesis, Glc-1P => dTDP-L-Rha (module M00793, complete in this genome)
1) D-Glucose 1-phosphate => dTDP-glucose. dTTP + D-Glucose 1-phosphate <=> Diphosphate + dTDP-glucose (R02328, EC 2.7.7.24). Catalysed by glucose-1-phosphate thymidylyltransferase: rfbA (ABDB74_17215).
2) dTDP-glucose => dTDP-4-oxo-6-deoxy-D-glucose. dTDP-glucose <=> dTDP-4-oxo-6-deoxy-D-glucose + H2O (R06513, EC 4.2.1.46). Catalysed by dTDP-glucose 4,6-dehydratase: ABDB74_01850.
3) dTDP-4-oxo-6-deoxy-D-glucose => dTDP-4-dehydro-beta-L-rhamnose. Reaction R06514.
4) dTDP-4-dehydro-beta-L-rhamnose => dTDP-L-rhamnose. Reaction R02777.

Further reactions
  dTDP-3-methyl-4-oxo-2,6-dideoxy-D-glucose <=> dTDP-3-methyl-4-oxo-2,6-dideoxy-L-allose (R08934, EC 5.1.3.-). Catalysed by 5-epimerase: rfbC (ABDB74_16425).
  dTDP-4-oxo-2,6-dideoxy-D-allose <=> dTDP-4-oxo-2,6-dideoxy-L-mannose (R06433, EC 5.1.3.-). Catalysed by 5-epimerase: rfbC.
  dTDP-3-N,N-dimethylamino-2,3,6-trideoxy-4-keto-D-glucose <=> dTDP-3-N,N-dimethylamino-4-oxo-2,3,6-trideoxy-L-allose (R11046, EC 5.1.3.-). Catalysed by 5-epimerase: rfbC.

Modules complete in this genome
  dTDP-L-Rha biosynthesis, Glc-1P => dTDP-L-Rha (M00793)
